A KEGG organism pathway
Organism: Nocardia nova (Prokaryotes > Bacteria > Actinomycetota > Nocardia)
Genes are placed on KEGG's reference pathway by orthology. The organism may not use every step.

## Reaction sequence 1
(1) alpha-D-Glucose => alpha-D-Glucose 6-phosphate. ATP + alpha-D-Glucose <=> ADP + alpha-D-Glucose 6-phosphate (R01786, EC 2.7.1.2). Catalysed by glucokinase: NONO_c15880; glucokinase: NONO_c70600, NONO_c71030, NONO_c23380. Alternatively: Polyphosphate + alpha-D-Glucose <=> Polyphosphate + alpha-D-Glucose 6-phosphate (R02189, EC 2.7.1.63). Catalysed by polyphosphate glucokinase: ppgK (NONO_c53110).
(2) alpha-D-Glucose 6-phosphate <=> D-Fructose 6-phosphate (R13199, EC 5.3.1.9). Catalysed by glucose-6-phosphate isomerase: pgi1 (NONO_c31280), pgi2 (NONO_c68070).
(3) D-Fructose 6-phosphate => D-Fructose 1,6-bisphosphate. ATP + D-Fructose 6-phosphate <=> ADP + D-Fructose 1,6-bisphosphate (R00756, EC 2.7.1.11). Catalysed by 6-phosphofructokinase 2: NONO_c48820; ATP-dependent phosphofructokinase / diphosphate-dependent phosphofructokinase: pfkA (NONO_c57290).
(4) D-Fructose 1,6-bisphosphate <=> Glycerone phosphate + D-Glyceraldehyde 3-phosphate (R01068, EC 4.1.2.13). Catalysed by fructose-bisphosphate aldolase, class II: fba (NONO_c72500).
(5) Glycerone phosphate <=> D-Glyceraldehyde 3-phosphate. D-Glyceraldehyde 3-phosphate <=> Glycerone phosphate (R01015, EC 5.3.1.1). Catalysed by triosephosphate isomerase (TIM): tpiA (NONO_c44790).
(6) D-Glyceraldehyde 3-phosphate <=> 3-Phospho-D-glyceroyl phosphate. D-Glyceraldehyde 3-phosphate + Orthophosphate + NAD+ <=> 3-Phospho-D-glyceroyl phosphate + NADH + H+ (R01061, EC 1.2.1.12). Catalysed by glyceraldehyde 3-phosphate dehydrogenase (phosphorylating): gapA (NONO_c44810), NONO_c48190.
(7) 3-Phospho-D-glyceroyl phosphate <=> 3-Phospho-D-glycerate. ATP + 3-Phospho-D-glycerate <=> ADP + 3-Phospho-D-glyceroyl phosphate (R01512, EC 2.7.2.3). Catalysed by phosphoglycerate kinase: pgk (NONO_c44800).
(8) 3-Phospho-D-glycerate <=> 2-Phospho-D-glycerate. 2-Phospho-D-glycerate <=> 3-Phospho-D-glycerate (R01518, EC 5.4.2.11). Catalysed by 2,3-bisphosphoglycerate-dependent phosphoglycerate mutase: gpmA (NONO_c70530).
(9) 2-Phospho-D-glycerate <=> Phosphoenolpyruvate. 2-Phospho-D-glycerate <=> Phosphoenolpyruvate + H2O (R00658, EC 4.2.1.11). Catalysed by enolase 1/2/3: eno2 (NONO_c49610), eno1 (NONO_c46060), eno (NONO_c66150).
(10) Phosphoenolpyruvate => Pyruvate. ATP + Pyruvate <=> ADP + Phosphoenolpyruvate (R00200, EC 2.7.1.40). Catalysed by pyruvate kinase: pyk (NONO_c24540).

## Reaction sequence 2
(1) Oxaloacetate => Phosphoenolpyruvate. GTP + Oxaloacetate <=> GDP + Phosphoenolpyruvate + CO2 (R00431, EC 4.1.1.32). Catalysed by phosphoenolpyruvate carboxykinase (GTP): pck1 (NONO_c31000), pck2 (NONO_c74450). Alternatively: ITP + Oxaloacetate <=> IDP + Phosphoenolpyruvate + CO2 (R00726, EC 4.1.1.32). Catalysed by phosphoenolpyruvate carboxykinase (GTP): pck1, pck2.
(2) Phosphoenolpyruvate <=> 2-Phospho-D-glycerate. Reaction R00658 (eno2, eno1, eno), as in step 9 of reaction sequence 1.
(3) 2-Phospho-D-glycerate <=> 3-Phospho-D-glycerate. Reaction R01518 (gpmA), as in step 8 of reaction sequence 1.
(4) 3-Phospho-D-glycerate <=> 3-Phospho-D-glyceroyl phosphate. Reaction R01512 (pgk), as in step 7 of reaction sequence 1.
(5) 3-Phospho-D-glyceroyl phosphate <=> D-Glyceraldehyde 3-phosphate. Reaction R01061 (gapA, NONO_c48190), as in step 6 of reaction sequence 1.
(6) D-Glyceraldehyde 3-phosphate <=> Glycerone phosphate. Reaction R01015 (tpiA), as in step 5 of reaction sequence 1.
(7) Glycerone phosphate + D-Glyceraldehyde 3-phosphate <=> D-Fructose 1,6-bisphosphate. Reaction R01068 (fba), as in step 4 of reaction sequence 1.
(8) D-Fructose 1,6-bisphosphate => D-Fructose 6-phosphate. D-Fructose 1,6-bisphosphate + H2O <=> D-Fructose 6-phosphate + Orthophosphate (R00762, EC 3.1.3.11). Catalysed by fructose-1,6-bisphosphatase II: glpX (NONO_c65370).

## Reaction sequence 3
(1) Pyruvate + Thiamin diphosphate => 2-(alpha-Hydroxyethyl)thiamine diphosphate. Pyruvate + Thiamin diphosphate <=> 2-(alpha-Hydroxyethyl)thiamine diphosphate + CO2 (R00014, EC 1.2.4.1). Catalysed by pyruvate dehydrogenase E1 component subunit alpha: pdhA2 (NONO_c51120); pyruvate dehydrogenase E1 component subunit beta: pdhB2 (NONO_c51130); pyruvate dehydrogenase E1 component: aceE (NONO_c20860), NONO_c49990.
(2) 2-(alpha-Hydroxyethyl)thiamine diphosphate + Enzyme N6-(lipoyl)lysine <=> [Dihydrolipoyllysine-residue acetyltransferase] S-acetyldihydrolipoyllysine + Thiamin diphosphate (R03270, EC 1.2.4.1). Catalysed by pyruvate dehydrogenase E1 component subunit alpha: pdhA2; pyruvate dehydrogenase E1 component subunit beta: pdhB2; pyruvate dehydrogenase E1 component: aceE, NONO_c49990.
(3) [Dihydrolipoyllysine-residue acetyltransferase] S-acetyldihydrolipoyllysine <=> Acetyl-CoA + Enzyme N6-(dihydrolipoyl)lysine. Acetyl-CoA + Enzyme N6-(dihydrolipoyl)lysine <=> CoA + [Dihydrolipoyllysine-residue acetyltransferase] S-acetyldihydrolipoyllysine (R02569, EC 2.3.1.12). Catalysed by pyruvate dehydrogenase E2 component (dihydrolipoyllysine-residue acetyltransferase): pdhC2 (NONO_c51140), NONO_c21950.
  Alternative to steps 1-3: Pyruvate => Acetyl-CoA. Pyruvate + CoA + NAD+ <=> Acetyl-CoA + CO2 + NADH + H+ (R00209, EC 1.2.1.104). Catalysed by pyruvate dehydrogenase E1 component subunit alpha: pdhA2; pyruvate dehydrogenase E1 component subunit beta: pdhB2; pyruvate dehydrogenase E1 component: aceE, NONO_c49990; dihydrolipoyl dehydrogenase: lpdA2 (NONO_c51110), NONO_c71260; pyruvate dehydrogenase E2 component (dihydrolipoyllysine-residue acetyltransferase): pdhC2, NONO_c21950. Alternatively: 2 Reduced ferredoxin + Acetyl-CoA + CO2 + 2 H+ <=> 2 Oxidized ferredoxin + Pyruvate + CoA (R01196, EC 1.2.7.11). Catalysed by 2-oxoglutarate/2-oxoacid ferredoxin oxidoreductase subunit alpha: NONO_c45590; 2-oxoglutarate/2-oxoacid ferredoxin oxidoreductase subunit beta: NONO_c45580.
(4) Enzyme N6-(dihydrolipoyl)lysine <=> Enzyme N6-(lipoyl)lysine. Enzyme N6-(dihydrolipoyl)lysine + NAD+ <=> Enzyme N6-(lipoyl)lysine + NADH + H+ (R07618, EC 1.8.1.4). Catalysed by dihydrolipoyl dehydrogenase: lpdA2, NONO_c71260.

## Further reactions
  beta-D-Glucose => beta-D-Glucose 6-phosphate. ATP + beta-D-Glucose <=> ADP + beta-D-Glucose 6-phosphate (R01600, EC 2.7.1.2). Catalysed by glucokinase: NONO_c15880; glucokinase: NONO_c70600, NONO_c71030, NONO_c23380.
  beta-D-Glucose => beta-D-Glucose 6-phosphate. Polyphosphate + beta-D-Glucose <=> Polyphosphate + beta-D-Glucose 6-phosphate (R02187, EC 2.7.1.63). Catalysed by polyphosphate glucokinase: ppgK.
  alpha-D-Glucose 6-phosphate <=> beta-D-Glucose 6-phosphate (R02739, EC 5.3.1.9). Catalysed by glucose-6-phosphate isomerase: pgi1, pgi2.
  alpha-D-Glucose 6-phosphate <=> beta-D-Fructose 6-phosphate (R02740, EC 5.3.1.9). Catalysed by glucose-6-phosphate isomerase: pgi1, pgi2.
  D-Fructose 6-phosphate <=> D-Fructose 1,6-bisphosphate. Diphosphate + D-Fructose 6-phosphate <=> Orthophosphate + D-Fructose 1,6-bisphosphate (R00764, EC 2.7.1.90). Catalysed by ATP-dependent phosphofructokinase / diphosphate-dependent phosphofructokinase: pfkA.
  Pyruvate <=> Phosphoenolpyruvate. ATP + Pyruvate + H2O <=> AMP + Phosphoenolpyruvate + Orthophosphate (R00199, EC 2.7.9.2). Catalysed by pyruvate, water dikinase: NONO_c48870.
  Pyruvate <=> Phosphoenolpyruvate. ATP + Pyruvate + Orthophosphate <=> AMP + Phosphoenolpyruvate + Diphosphate (R00206, EC 2.7.9.1). Catalysed by pyruvate, orthophosphate dikinase: NONO_c58960.
  Acetate => Acetyl-CoA. ATP + Acetate + CoA <=> AMP + Diphosphate + Acetyl-CoA (R00235, EC 6.2.1.1). Catalysed by acetyl-CoA synthetase: acsA1 (NONO_c03820), NONO_c17190, acsA2 (NONO_c27820), acsA3 (NONO_c28300), acsA4 (NONO_c36000).
  Acetaldehyde <=> Acetate. Acetaldehyde + NAD+ + H2O <=> Acetate + NADH + H+ (R00710, EC 1.2.1.3). Catalysed by aldehyde dehydrogenase (NAD+): NONO_c20240, NONO_c29940, NONO_c28580, gbsA (NONO_c27580), NONO_c33090, NONO_c42850, NONO_c61390, NONO_c27020, NONO_c27870, dhaS3 (NONO_c28010), NONO_c28270, NONO_c42100, NONO_c61610, NONO_c50720, NONO_c50740.
  Acetaldehyde <=> Acetate. Acetaldehyde + NADP+ + H2O <=> Acetate + NADPH + H+ (R00711, EC 1.2.1.-). Catalysed by aldehyde dehydrogenase: NONO_c20100.
  Ethanol <=> Acetaldehyde. Ethanol + NADP+ <=> Acetaldehyde + NADPH + H+ (R00746, EC 1.1.1.2). Catalysed by alcohol dehydrogenase (NADP+): adhC (NONO_c70910).
  Ethanol <=> Acetaldehyde. Ethanol + NAD+ <=> Acetaldehyde + NADH + H+ (R00754, EC 1.1.1.1). Catalysed by S-(hydroxymethyl)glutathione dehydrogenase / alcohol dehydrogenase: NONO_c18250, NONO_c61490; alcohol dehydrogenase, propanol-preferring: NONO_c20190, NONO_c14340, NONO_c31650.
  D-Glucose 1-phosphate <=> alpha-D-Glucose 6-phosphate (R00959, EC 5.4.2.2). Catalysed by phosphoglucomutase: pgm (NONO_c17370).

Name of this pathway: Glycolysis / Gluconeogenesis - Nocardia nova
KEGG pathway nno00010
Class: Metabolism > Carbohydrate metabolism

Glycolysis is the process of converting glucose into pyruvate and generating small amounts of ATP (energy) and NADH (reducing power). It is a central pathway that produces important precursor metabolites: six-carbon compounds of glucose-6P and fructose-6P and three-carbon compounds of glycerone-P, glyceraldehyde-3P, glycerate-3P, phosphoenolpyruvate, and pyruvate. Acetyl-CoA, another important precursor metabolite, is produced by oxidative decarboxylation of pyruvate. When the enzyme genes of this pathway are examined in completely sequenced genomes, the reaction steps of three-carbon compounds from glycerone-P to pyruvate form a conserved core module, which is found in almost all organisms and which sometimes contains operon structures in bacterial genomes. Gluconeogenesis is a synthesis pathway of glucose from noncarbohydrate precursors. It is essentially a reversal of glycolysis with minor variations of alternative paths.

## Modules complete in this genome
  Glycolysis, core module involving three-carbon compounds (M00002)
  Gluconeogenesis, oxaloacetate => fructose-6P (M00003)
  Glycolysis (Embden-Meyerhof pathway), glucose => pyruvate (M00001)
  Pyruvate oxidation, pyruvate => acetyl-CoA (M00307)
